RNA processing > RNA homeostasis > Exosome complex > associated co-factor activities
Arabidopsis thaliana, MapMan bin assignment (MapMan store resource 532)

Identifier: 16.4.2.2
Parent bin: RNA processing > RNA homeostasis > Exosome complex
Child terms with annotated genes: RNA processing > RNA homeostasis > Exosome complex > associated co-factor activities > exoribonuclease (RRP6L) (3); RNA processing > RNA homeostasis > Exosome complex > associated co-factor activities > exoribonuclease (RRP44a) (1); RNA processing > RNA homeostasis > Exosome complex > associated co-factor activities > Nuclear Exosome Targeting (NEXT) activation complex (5); RNA processing > RNA homeostasis > Exosome complex > associated co-factor activities > RNA degradation surveillance factor (SOP1) (1); RNA processing > RNA homeostasis > Exosome complex > associated co-factor activities > poly(A) RNA polymerase (TRF4) (1); RNA processing > RNA homeostasis > Exosome complex > associated co-factor activities > SUPERKILLER (SKI) regulation complex (4); RNA processing > RNA homeostasis > Exosome complex > associated co-factor activities > regulatory cofactor (RST1) (1); RNA processing > RNA homeostasis > Exosome complex > associated co-factor activities > regulatory cofactor (RIPR) (1)

RNA processing > RNA homeostasis > Exosome complex > associated co-factor activities > exoribonuclease (RRP6L) (3):
AT1G54440 AT2G32415 AT5G35910

RNA processing > RNA homeostasis > Exosome complex > associated co-factor activities > exoribonuclease (RRP44a) (1):
- EMB2763 (ribonuclease II family protein)

RNA processing > RNA homeostasis > Exosome complex > associated co-factor activities > Nuclear Exosome Targeting (NEXT) activation complex (5):
AT1G67210, AT4G10110, AT5G38600, HEN2, MTR4

RNA processing > RNA homeostasis > Exosome complex > associated co-factor activities > RNA degradation surveillance factor (SOP1) (1):
AT1G21580

RNA processing > RNA homeostasis > Exosome complex > associated co-factor activities > poly(A) RNA polymerase (TRF4) (1):
AT5G53770

RNA processing > RNA homeostasis > Exosome complex > associated co-factor activities > SUPERKILLER (SKI) regulation complex (4):
AT1G76630, AT3G46960, AT5G10630, VIP3

RNA processing > RNA homeostasis > Exosome complex > associated co-factor activities > regulatory cofactor (RST1) (1):
- RST1 (ARM repeat superfamily protein)

RNA processing > RNA homeostasis > Exosome complex > associated co-factor activities > regulatory cofactor (RIPR) (1):
AT5G44150
